Translation factors in Wenzhouxiangella marina KCTC 42284

Genome GCF_001187785.1 (Gammaproteobacteria); 11 of 21 orthologous groups present.

- TufA, Translation elongation factor EF-Tu, a GTPase (COG0050): WM2015_RS11595 (WP_049726200.1, 396 aa)
- Pth, Peptidyl-tRNA hydrolase (COG0193; EC 3.1.1.29): WM2015_RS11720 (WP_049726219.1, 195 aa)
  an N-acyl-L-alpha-aminoacyl-tRNA + H2O = an N-acyl-L-amino acid + a tRNA + H(+)
- PrfA, Protein chain release factor RF1 (COG0216): WM2015_RS07070 (WP_049725388.1, 360 aa)
- Efp, Translation elongation factor P (EF-P)/translation initiation factor 5A (eIF-5A) (COG0231): WM2015_RS06140 (WP_049725229.1, 188 aa), WM2015_RS08655 (WP_049725662.1, 189 aa)
- Tsf, Translation elongation factor EF-Ts (COG0264): WM2015_RS02205 (WP_049724502.1, 289 aa)
- InfC, Translation initiation factor IF-3 (COG0290): WM2015_RS08465 (WP_082169573.1, 172 aa)
- InfA, Translation initiation factor IF-1 (COG0361): WM2015_RS07180 (WP_049725406.1, 72 aa)
- FusA, Translation elongation factor EF-G, a GTPase (COG0480): WM2015_RS08560 (WP_049725645.1, 680 aa), WM2015_RS11600 (WP_049726201.1, 697 aa), WM2015_RS13530 (WP_049726545.1, 696 aa)
- InfB, Translation initiation factor IF-2, a GTPase (COG0532): WM2015_RS12335 (WP_049726331.1, 858 aa)
- PrfB, Protein chain release factor PrfB (COG1186): WM2015_RS07220 (WP_156200974.1, 365 aa), WM2015_RS10990 (WP_049727067.1, 144 aa)
- PrfC, Peptide chain release factor RF-3 (COG4108): WM2015_RS14135 (WP_049726664.1, 533 aa)
Not found in this genome: SUI1 (COG0023), SUI2 (COG1093), GCD2 (COG1184), eRF1 (COG1503), GCD7 (COG1601), TIF6 (COG1976), EFB1 (COG2092), SelB (COG3276), TEF1 (COG5256), GCD11 (COG5257)
